Neovascularization processes
Organism: Sus scrofa. WikiPathways WP4331.
This pathway was inferred from Homo sapiens pathway WP4331.gpml (WP4331_r135060) with a 82.0% conversion rate.
Classified as: smooth muscle cell; pericyte cell; cardiovascular system homeostasis pathway; endothelial cell

Neovascularization (aka new vessel formation) is a crucial process related to wound healing. It supplies oxygen and nutrients to, and carries waste from, damaged tissue. Angiogenesis is a type of neovascularization, being a vital process in growth, development, and wound healing.

Steps of the pathway:
- VEGF -> DLL4
- VEGF binds FLT4
- VEGF binds KDR
- FLT4 -> DLL2
- DLL2 -> (NOTCH1, NOTCH4)
- (NOTCH1, NOTCH4) -> DLL4
- (NOTCH1, NOTCH4) -| FLT4
- (NOTCH1, NOTCH4) -> (EPHB4, EPHB2)
- KDR -> (FAK, MAPK3, MAPK1, PI3K, AKT1, MAPK9, MAPK8)
- KDR -> DLL2
- (FAK, MAPK3, MAPK1, PI3K, AKT1, MAPK9, MAPK8) -> [De novo arteriogenesis]
- (FAK, MAPK3, MAPK1, PI3K, AKT1, MAPK9, MAPK8) -> [Proliferation]
- (FAK, MAPK3, MAPK1, PI3K, AKT1, MAPK9, MAPK8) -> [Tube formation]
- (FAK, MAPK3, MAPK1, PI3K, AKT1, MAPK9, MAPK8) -> [Migration]
- (FAK, MAPK3, MAPK1, PI3K, AKT1, MAPK9, MAPK8) -> NO
- (FAK, MAPK3, MAPK1, PI3K, AKT1, MAPK9, MAPK8) -| [Apoptosis]
- (FAK, MAPK3, MAPK1, PI3K, AKT1, MAPK9, MAPK8) -> Integrins
- (FAK, MAPK3, MAPK1, PI3K, AKT1, MAPK9, MAPK8) -> (ANGPT1, PDGFB)
- NO -> MMP9
- MMP9 -> KITLG
- KITLG -> KITLG
- KITLG -> KIT
- Integrins -> [Migration]
- EPHB4 => (FAK, MAPK3, MAPK1, PI3K, AKT1, MAPK9, MAPK8)
- CXCL12 -> CXCR4
- JAG1 -> (NOTCH1, NOTCH4)
- JAG1 -> NOTCH3
- NOTCH3 -> CXCR4
- [Shear stress] -> [Apoptosis]
- [Shear stress] -> NF-kappaB (NFKB1:NFKB2:RELA:RELB:REL complex)
- NF-kappaB (NFKB1:NFKB2:RELA:RELB:REL complex) -> HIF1A
- HIF1A -> Integrins
- HIF1A => (VEGFR, VEGF, CXCL12)
- HIF1A -> (SMAD1, SMAD5, SMAD9)
- HIF1A -> TGFB1:TGFB2:TGFB3 complex
- (SMAD1, SMAD5, SMAD9) -> TGFBR1
- [Cell recruitment] => [Vessel maturation]
- TGFBR1 -> ACVRL1:TGFBR1 complex
- ACVRL1:TGFBR1 complex -> [Cell differentiation]
- [Cell differentiation] -> MSC + Pericytes + SMC
- TGFB1:TGFB2:TGFB3 complex => [Matrix and collagen deposition]
- TGFB1:TGFB2:TGFB3 complex -> TGFB1:TGFB2:TGFB3 complex (promoted by ACVRL1; inhibited by TGFBR1)
- TGFB1:TGFB2:TGFB3 complex -> TGFBR1
- [Matrix and collagen deposition] -> [Remodeling arteriogenesis]
- [Remodeling arteriogenesis] -> [Vessel maturation]
- PDGF-BB => [Vessel maturation]
- TGFB2 -> [Angiogenesis] (with TGFB1)
- (SMAD2, SMAD3) => CXCR4
- (SMAD2, SMAD3) -| [Angiogenesis] (with TGFB3)

Gene products (37): NFKB1, NOTCH1, FLT4, KDR, EPHB4, MMP9, KITLG, KIT, DLL4, JAG1, NOTCH3, CXCR4, CXCL12, ANGPT1, HIF1A, TGFB1, TGFB2, TGFB3, SMAD1, SMAD2, TGFBR1, ACVRL1, EPHB2, MAPK3, MAPK1, AKT1, MAPK9, MAPK8, SMAD5, SMAD9, SMAD3, NFKB2, RELA, RELB, REL, PDGFB, NOTCH4

Linked pathways: De novo arteriogenesis; Proliferation; Tube formation; Migration; Apoptosis; Angiogenesis; Arteriolar specification; VEGF signaling; Notch signaling; Sprouting angiogenesis; Vasculogenesis; Cell recruitment; Vessel maturation; Remodeling arteriogenesis; Shear stress; Cell differentiation; Matrix and collagen deposition; TGF-beta signaling
Diagram labels: Tip EC; Stalk EC; SMC; EPC; HSC
Notes on components:
- KITLG: "The ligand for the c-Kit receptor, KitL, exists as a membrane-associated (mKitL) and a soluble form (sKitL)." [PMID:30410062]. Annotated with KitL, since no separate IDs could be found.
- PDGF-BB: "Platelet-derived growth factor is a dimeric glycoprotein that can be composed of two A subunits (PDGF-AA), two B subunits (PDGF-BB), or one of each (PDGF-AB)." SOucre: [https://en.wikipedia.org/wiki/Platelet-derived_growth_factor]. Annotated with enzyme family identifier.
- MAPK9: AKA MAPK9, Source: [https://www.uniprot.org/uniprot/P45984]
- SMAD9: aka Mothers against decapentaplegic homolog 9 also known as SMAD9, SMAD8, and MADH6
- VEGF: Large protein family, unclear which specific ID is needed.
References:
- Murakami M et al. (2008) Fibroblast growth factor regulation of neovascularization. Curr Opin Hematol. PMID 18391788